L-Cysteine Degradation (SMP0502064)

Organism: Oxalobacter formigenes HOxBLS
Category: Metabolite Pathway / Metabolic
Propagated by homology from SMP0002122

Reactions among these elements
1. 2-aminoprop-2-enoate => 2-iminopropanoate
2. 2-iminopropanoate + Water + Hydrogen Ion => Ammonium + Pyruvic acid

Compounds and other labels in the diagram
2-aminoprop-2-enoate; 2-iminopropanoate; Ammonium; Hydrogen Ion; Hydrogen sulfide; L-Cysteine; Pyruvic acid; Water

Summary
The degradation of cysteine starts with L-cysteine reacting with l-cysteine desulfhydrase resulting in the release of a hydrogen sulfide, a hydrogen ion and a a 2-aminoprop-2-enoate. The latter compound in turn reacts spontaneously to form a 2-iminopropanoate. This compound in turn reacts spontaneously with water and a hydrogen ion resulting in the release of ammonium and pyruvate.